Tetrahydrobiopterin biosynthesis in Nycticryphes semicollaris

Class: Cofactor biosynthesis. Proteins placed by automatic annotation (unreviewed entries).

Other members. Genes: Pts (NYCSEM_R08494, A0A7L1I0B1)
